Phospholipid metabolism in candidate division MSBL1 archaeon SCGC-AAA261C02

Class: Lipid metabolism. Proteins placed by automatic annotation (unreviewed entries).

Member: archaetidylinositol phosphate synthase (EC 2.7.8.39). Genes: AKJ42_00020 (A0A133V2B8)
  CDP-2,3-bis-O-(phytanyl)-sn-glycerol + 1D-myo-inositol 3-phosphate = saturated 1-archaetidyl-1D-myo-inositol 3-phosphate + CMP + H(+) [RHEA:36823]
